Glutamine biosynthesis in Methanomicrobium antiquum DSM 21220

Genome GCF_029633915.1 (Euryarchaeota); 6 of 6 orthologous groups present.

- GdhA, Glutamate dehydrogenase (COG0334; EC 1.4.1.2;EC 1.4.1.4): L1994_RS05510 (WP_278100679.1, 416 aa)
- GlnA, Glutamine synthetase (COG0174; EC 6.3.1.2): L1994_RS06115 (WP_278098579.1, 501 aa), L1994_RS06580 (WP_278098662.1, 439 aa)
- GltB1, Glutamate synthase domain 1 (COG0067; EC 1.4.1.13): L1994_RS05565 (WP_278100689.1, 350 aa)
- GltB2, Glutamate synthase domain 2 (COG0069; EC 1.4.1.13): L1994_RS05570 (WP_278100690.1, 503 aa)
- GltB3, Glutamate synthase domain 3 (COG0070; EC 1.4.1.13): L1994_RS05575 (WP_278100691.1, 248 aa)
- GltD, NADPH-dependent glutamate synthase small chain (COG0493; EC 1.4.1.13): L1994_RS07285 (WP_278098795.1, 448 aa)
